Organism: Mesocricetibacter intestinalis. Proteins placed by automatic annotation (unreviewed entries).

Other members. Genes: purR (EDC45_0799, A0A4R6VAM7)

Pathway: purine nucleotide biosynthesis (purine metabolism) in Mesocricetibacter intestinalis.
